Phytohormone action > cytokinin > perception and signal transduction > signalling pathway activator (CKI1)
Spirodela polyrhiza, MapMan bin assignment (MapMan store resource 545)

Identifier: 11.4.2.3
Parent bin: Phytohormone action > cytokinin > perception and signal transduction

Genes assigned to this bin (1):
- spipo5g0032000
